Type II secretion/Type IV pili in Rhodopseudomonas palustris CGA009

Genome GCF_000195775.2 (Alphaproteobacteria); 1 of 27 orthologous groups present.

- PilF, Type IV pilus assembly pilotin PilF, contains TPR repeats (COG3063): TX73_RS12790 (WP_234803393.1, 522 aa), TX73_RS24480 (WP_011160244.1, 582 aa)
Not found in this genome: EpsS (COG6003), FimT (COG4970), GspC (COG3031), GspD (COG1450), GspE (COG2804), GspF (COG1459), GspL (COG4972), GspM (COG3166), GspN (COG6001), GspO (COG1989), GspO (COG2165), GspS (COG6002), ComE (COG4796), PulJ (COG4795), PilO (COG3167), FimV (COG3170), PilA (COG4969), PilE (COG4968), PilJ (COG6004), PilT (COG2805), PilV (COG4967), PilW (COG4966), PilX (COG4726), PilY1 (COG3419), PilX2 (COG6006), PilY2 (COG6005)
